Ubiquinone biosynthesis in Parasynechococcus marenigrum WH 8102

Genome GCF_000195975.1 (Cyanobacteriota); 7 of 9 orthologous groups present.

- UbiC, Chorismate lyase (COG3161; EC 4.1.3.40): TX72_RS12050 (WP_173358535.1, 193 aa)
  chorismate = 4-hydroxybenzoate + pyruvate
- UbiA, 4-hydroxybenzoate polyprenyltransferase (COG0382; EC 2.5.1.39): TX72_RS08450 (WP_042503728.1, 317 aa), TX72_RS09305 (WP_011128705.1, 297 aa)
  an all-trans-polyprenyl diphosphate + 4-hydroxybenzoate = a 4-hydroxy-3-(all-trans-polyprenyl)benzoate + diphosphate
- UbiD, 3-polyprenyl-4-hydroxybenzoate decarboxylase catalytic subunit (COG0043; EC 4.1.1.98): TX72_RS05015 (WP_011127871.1, 520 aa)
  a 4-hydroxy-3-(all-trans-polyprenyl)benzoate + H(+) = a 2-(all-trans-polyprenyl)phenol + CO2
- UbiX, 3-polyprenyl-4-hydroxybenzoate decarboxylase partner subunit (COG0163; EC 2.5.1.129): TX72_RS06010 (WP_011128066.1, 202 aa)
  dimethylallyl phosphate + FMNH2 = prenylated FMNH2 + phosphate
- UbiH, 2-polyprenyl-6-methoxyphenol hydroxylase (COG0654; EC 1.14.13.240): TX72_RS03550 (WP_011127593.1, 417 aa), TX72_RS04015 (WP_011127681.1, 381 aa)
  a 2-(all-trans-polyprenyl)phenol + NADPH + O2 + H(+) = a 3-(all-trans-polyprenyl)benzene-1,2-diol + NADP(+) + H2O
- AarF, Probable protein kinase of UbiI (COG0661): TX72_RS04695 (WP_011127810.1, 549 aa), TX72_RS11860 (WP_011129202.1, 550 aa), TX72_RS12725 (WP_042504039.1, 619 aa)
- UbiG, 2-polyprenyl-6-hydroxyphenol methylase (COG2227; EC 2.1.1.222): TX72_RS02355 (WP_011127359.1, 389 aa), TX72_RS02640 (WP_011127414.1, 251 aa), TX72_RS04940 (WP_225867756.1, 222 aa), TX72_RS05775 (WP_011128013.1, 222 aa), TX72_RS06385 (WP_011128137.1, 781 aa), TX72_RS11535 (WP_011129140.1, 237 aa), TX72_RS13020 (WP_011127313.1, 299 aa)
  a 3-(all-trans-polyprenyl)benzene-1,2-diol + S-adenosyl-L-methionine = a 2-methoxy-6-(all-trans-polyprenyl)phenol + S-adenosyl-L-homocysteine + H(+)
Not found in this genome: COQ7 (COG2941), COQ4 (COG5031)
